Methylglyoxal Metabolism in Steroidobacter denitrificans DSM 18526
Subsystem of EMBL GEMs Steroidobacter denitrificans DSM 18526, a genome-scale metabolic model of Steroidobacter denitrificans DSM 18526. It holds 4 reactions and 2 genes.
The model file names no subsystems; reactions are grouped by the subsystem or pathway that their identifiers have in BiGG, VMH, KEGG or MetaCyc, so a group may be only a fragment of its pathway.

1. Methylglyoxal synthase (MGSA), EC 4.2.3.3
   Dihydroxyacetone phosphate -> Methylglyoxal + Phosphate  (cytosol)
   Genes: none (spontaneous)

2. L-Lactaldehyde:NADP+ 1-oxidoreductase (LALDO3), EC 1.2.1.49
   H+ + Methylglyoxal + NADPH -> L-Lactaldehyde + NADP+  (cytosol)

3. Lactoylglutathione lyase (LGTHL), EC 4.4.1.5
   Reduced glutathione + Methylglyoxal -> (R)-S-Lactoylglutathione  (cytosol)
   Genes: WP_066918576.1

4. Hydroxyacylglutathione hydrolase (GLYOX), EC 3.1.2.6
   H2O + (R)-S-Lactoylglutathione -> Reduced glutathione + H+ + D-Lactate  (cytosol)
   Genes: WP_066919114.1

Genes: WP_066919114.1, WP_066918576.1